Organism: Thiosulfatimonas sediminis. Proteins placed by automatic annotation (unreviewed entries).

Sub-pathway: lipid IV(A) from (3R)-3-hydroxytetradecanoyl-[acyl-carrier-protein] and UDP-N-acetyl-alpha-D-glucosamine
Step 1 of 6: acyl-[acyl-carrier-protein]--UDP-N-acetylglucosamine O-acyltransferase (EC 2.3.1.129). Genes: lpxA (THMIRHAS_12760, A0A6F8PUU2)
  a (3R)-hydroxyacyl-[ACP] + UDP-N-acetyl-alpha-D-glucosamine = a UDP-3-O-[(3R)-3-hydroxyacyl]-N-acetyl-alpha-D-glucosamine + holo-[ACP] [RHEA:67812]
Step 2 of 6: UDP-3-O-acyl-N-acetylglucosamine deacetylase (EC 3.5.1.108). Genes: lpxC (THMIRHAS_18970, A0A6F8PWZ3)
  a UDP-3-O-[(3R)-3-hydroxyacyl]-N-acetyl-alpha-D-glucosamine + H2O = a UDP-3-O-[(3R)-3-hydroxyacyl]-alpha-D-glucosamine + acetate [RHEA:67816]
Step 4 of 6: UDP-2,3-diacylglucosamine diphosphatase (EC 3.6.1.54). Genes: lpxH (THMIRHAS_11130, A0A6F8PUT4)
  UDP-2-N,3-O-bis[(3R)-3-hydroxytetradecanoyl]-alpha-D-glucosamine + H2O = 2-N,3-O-bis[(3R)-3-hydroxytetradecanoyl]-alpha-D-glucosaminyl 1-phosphate + UMP + 2 H(+) [RHEA:25213]
Step 6 of 6: tetraacyldisaccharide 4'-kinase (EC 2.7.1.130). Genes: lpxK (THMIRHAS_14810, A0A6F8PVS8)
  a lipid A disaccharide + ATP = a lipid IVA + ADP + H(+) [RHEA:67840]

Pathway: lipid IV(A) biosynthesis (glycolipid biosynthesis) in Thiosulfatimonas sediminis.
